TRNA-queuosine biosynthesis in Caballeronia ptereochthonis

Class: tRNA modification. Proteins placed by automatic annotation (unreviewed entries).

Member: preQ1 synthase (EC 1.7.1.13). Genes: queF (AWB83_05735, A0A158DS60)
  7-aminomethyl-7-carbaguanine + 2 NADP(+) = 7-cyano-7-carbaguanine + 2 NADPH + 3 H(+) [RHEA:13409]
Member: tRNA-guanosine(34) preQ1 transglycosylase (EC 2.4.2.29). Genes: tgt (AWB83_03353, A0A158BJW4)
  7-aminomethyl-7-carbaguanine + guanosine(34) in tRNA = 7-aminomethyl-7-carbaguanosine(34) in tRNA + guanine [RHEA:24104]
Member: S-adenosylmethionine:tRNA ribosyltransferase-isomerase (EC 2.4.99.17). Genes: queA (AWB83_03354, A0A158BJY8)
  7-aminomethyl-7-carbaguanosine(34) in tRNA + S-adenosyl-L-methionine = epoxyqueuosine(34) in tRNA + adenine + L-methionine + 2 H(+) [RHEA:32155]
Member: epoxyqueuosine reductase (EC 1.17.99.6). Genes: queG (AWB83_05584, A0A158DLK2)
  epoxyqueuosine(34) in tRNA + AH2 = queuosine(34) in tRNA + A + H2O [RHEA:32159]
